AGORA2 Staphylococcus succinus subsp succinus DSM 14617: Alanine and aspartate metabolism
Organism: Staphylococcus succinus subsp succinus DSM 14617
8 reactions and 11 genes.

1. Alanine glyoxylate aminotransferase (irreversible), EC 2.6.1.44
   L-alanine + glyoxylate → Glycine + Pyruvate  (cytosol)
   Genes: AA913_RS06535 and AA913_RS06535

2. Alanine dehydrogenase (EC 1.4.1.1)
   L-alanine + Water + Nicotinamide adenine dinucleotide ⇌ proton + Nicotinamide adenine dinucleotide - reduced + Ammonium + Pyruvate  (cytosol)
   Genes: AA913_RS05680

3. Alanine Racemase, EC 5.1.1.1
   L-alanine ⇌ D-alanine  (cytosol)
   Genes: AA913_RS11280

4. D-alanine--D-alanine ligase (EC 6.3.2.4)
   2 D-alanine + ATP → ADP + D-Alanyl-D-alanine + proton + hydrogenphosphate  (cytosol)

5. L-Asparagine Amidohydrolase / Cyanoamino Acid Metabolism / Nitrogen Metabolism Ec:3.5.1.1 Ec:3.5.1.38
   L-asparagine + Water → L-aspartate + Ammonium  (cytosol)
   Genes: AA913_RS04605

6. Argininosuccinate Synthase, EC 6.3.4.5
   L-aspartate + ATP + L-citrulline → AMP + N(omega)-(L-Arginino)succinate + proton + Diphosphate  (cytosol)
   Genes: AA913_RS09020

7. Argininosuccinate Lyase, EC 4.3.2.1
   N(omega)-(L-Arginino)succinate ⇌ L-arginine + Fumarate  (cytosol)
   Genes: AA913_RS10595 or AA913_RS09015

8. Aspartate Transaminase, EC 2.6.1.1
   2-Oxoglutarate + L-aspartate ⇌ L-glutamate + Oxaloacetate  (cytosol)
   Genes: AA913_RS08460 or AA913_RS07875 or AA913_RS10140 or AA913_RS07385